One subsystem of Pedobacter_sp__Leaf194_SEED_model (roschlec/phdproject), a genome-scale metabolic model of Pedobacter sp. Leaf194: 7 reactions and 2 genes.
The model file names no subsystems; reactions are grouped by the subsystem or pathway that their identifiers have in BiGG, VMH, KEGG or MetaCyc, so a group may be only a fragment of its pathway.

1. rxn04723, EC 1.2.1.-
   H2O + NAD + 3-Methylsalicylaldehyde ⇌ NADH + 2 H+ + 3-Methylsalicylate  (cytosol_0)
   Genes: fig|1736297.5.peg.1325

2. 2 naphthylmethanol NAD plus oxidoreductase, EC 1.1.1.1
   NAD + (2-Naphthyl)methanol ⇌ NADH + H+ + 2-Naphthaldehyde  (cytosol_0)
   Genes: fig|1736297.5.peg.2010

3. rxn04737, EC 1.2.1.-
   H2O + NAD + 2-Naphthaldehyde ⇌ NADH + 2 H+ + 2-Naphthoic acid  (cytosol_0)
   Genes: fig|1736297.5.peg.1325

4. salicylaldehyde:NAD+ oxidoreductase, EC 1.2.1.-, 1.2.1.65
   H2O + NAD + Salicylaldehyde ⇌ NADH + 2 H+ + SALC  (cytosol_0)
   Genes: fig|1736297.5.peg.1325

5. 1 hydroxymethylnaphthalene NAD plus oxidoreductase, EC 1.1.1.1
   NAD + 1-Naphthalenemethanol ⇌ NADH + H+ + 1-Naphthaldehyde  (cytosol_0)
   Genes: fig|1736297.5.peg.2010

6. rxn04727, EC 1.2.1.-
   H2O + NAD + 1-Naphthaldehyde ⇌ NADH + 2 H+ + 1-Naphthoic acid  (cytosol_0)
   Genes: fig|1736297.5.peg.1325

7. rxn04744, EC 1.2.1.-
   H2O + NAD + 4-Hydroxymethylsalicylaldehyde ⇌ NADH + 2 H+ + 4-Hydroxymethylsalicylate  (cytosol_0)
   Genes: fig|1736297.5.peg.1325

Subsystem: Naphthalene degradation